Unassigned in Bacteroides thetaiotaomicron VPI 5482
Subsystem of AGORA2 Bacteroides thetaiotaomicron VPI 5482, a genome-scale metabolic model of Bacteroides thetaiotaomicron VPI 5482, version 2.01. It holds 4 reactions and 8 genes.

1. Oxaloacetate Decarboxylase, EC 1.1.1.38, 1.1.1.40, 4.1.1.-, 4.1.1.3
   H+ + Oxaloacetate → CO2 + Pyruvate  (cytosol)
   Genes: (6666666.58896.peg.1808 or 6666666.58896.peg.1801 or 6666666.58896.peg.4705) or (6666666.58896.peg.1809 or 6666666.58896.peg.1273) or 6666666.58896.peg.1810

2. ATP:(R)-Glycerate 3-Phosphotransferase Ec:2.7.1.31
   ATP + D-glycerate → 3-Phospho-D-glycerate + ADP + H+  (cytosol)
   Genes: 6666666.58896.peg.1531

3. Isocitrate:NADP+ Oxidoreductase (Decarboxylating) Ec:1.1.1.42
   Isocitrate + NADP+ ⇌ oxalatosuccinate(3-) + H+ + NADPH  (cytosol)
   Genes: 6666666.58896.peg.2227

4. Oxalosuccinate:NADP+ Oxidoreductase (Decarboxylating) Ec:1.1.1.42
   oxalatosuccinate(3-) + H+ → 2-Oxoglutarate + CO2  (cytosol)
   Genes: 6666666.58896.peg.2227

Genes: 6666666.58896.peg.1808, 6666666.58896.peg.1801, 6666666.58896.peg.4705, 6666666.58896.peg.1809, 6666666.58896.peg.1273, 6666666.58896.peg.1810, 6666666.58896.peg.2227, 6666666.58896.peg.1531